# Protein export - Parabacteroides distasonis
KEGG pathway pdi03060
Organism: Parabacteroides distasonis (Prokaryotes > Bacteria > Bacteroidota > Parabacteroides)
Derived from the reference map by orthology, which does not show that the pathway is active here.
Class: Genetic Information Processing > Folding, sorting and degradation

The protein export is the active transport of proteins from the cytoplasm to the exterior of the cell, or to the periplasmic compartment in Gram-negative bacteria. The sec dependent pathway is the general protein export system that transports newly synthesized proteins into or across the cell membrane. The translocation channel is formed from a conserved trimeric membrane protein complex, called the Sec61/SecY complex. The twin-arginine translocation (Tat) pathway is another protein transport system that transports folded proteins in bacteria, archaea, and chloroplasts. Many Tat systems comprise three functionally different membrane proteins, TatA, TatB, and TatC, but TatA and TatE seem to have overlapping functions, with TatA having by far the more important role.

## Genes
  BDI_2360: preprotein translocase, SecY subunit [K03076]
  BDI_2270: putative preprotein translocase SecE subunit [K03073]
  BDI_0195: putative protein-export membrane protein [K03075]
  BDI_3608: protein-export membrane protein SecD/SecF [K12257]
  BDI_1859: conserved hypothetical protein with conserved domain [K03210]
  BDI_0520: membrane protein, putative [K03217]
  BDI_0484: preprotein translocase, SecA subunit [K03070; EC 7.4.2.8]
  BDI_0218: putative signal recognition protein [K03106; EC 3.6.5.4]
  BDI_0941: recognition particle-docking protein FtsY [K03110]
  BDI_1759: putative Sec-independent protein translocase [K03116]
  BDI_1758: putative Sec-independent protein translocase [K03118]
  BDI_2848: signal peptidase I [K03100; EC 3.4.21.89]
  BDI_2849: signal peptidase I [K03100; EC 3.4.21.89]
  BDI_3439: signal peptidase I [K03100; EC 3.4.21.89]
  BDI_0450: putative signal peptidase [K03101; EC 3.4.23.36]
